Pathway: Virion - Ebolavirus, Lyssavirus and Morbillivirus - Athene noctua (little owl)
KEGG pathway anoc03265
Organism: Athene noctua (little owl) (Eukaryotes > Animals > Birds > Strigiformes)
Genes are placed on KEGG's reference pathway by orthology. The organism may not use every step.
Only part of this genome's gene assignments is listed here.
Class: Genetic Information Processing > Information processing in viruses

## Genes
- NGFR (141970206): tumor necrosis factor receptor superfamily member 16 [K02583]
- CHRNA1 (141962313): nicotinic acetylcholine receptor alpha-1 [K04803]
- NCAM2 (141958995): neural cell adhesion molecule [K06491]
- NCAM1 (141970783): neural cell adhesion molecule [K06491]
- 141972256: C-type lectin domain family 4 member L/M [K06563]
- NECTIN4 (141971712): poliovirus receptor-related 4 [K06593]
